Pathway: syndecan signaling pathway
Species: Heterocephalus glaber
Database: Rat Genome Database Pathway Ontology annotations
Description: Syndecan family of proteoglycans appears to be involved in cell-adhesion, particularly cell-extracellular matrix (ECM) signaling and to integrate with the integrin pathway. They also appear to integrate directional cues important for neuronal migration, axon guidance and synapse formation.
Identifier: PW:0000659
Parent terms: is a cell-extracellular matrix signaling pathway; is a proteoglycan signaling pathway
Evidence codes: ISO sequence orthology

Genes annotated directly: ISO from PID (105):
- Actn1 (actinin alpha 1)
- Adam12 (ADAM metallopeptidase domain 12)
- Agrp (agouti related neuropeptide)
- Aph1a (aph-1A gamma-secretase subunit)
- Aph1b (aph-1B gamma-secretase subunit)
- Bax (BCL2 associated X, apoptosis regulator)
- Bsg (basigin (Ok blood group))
- Cask (calcium/calmodulin dependent serine protein kinase)
- Cav2 (caveolin 2)
- Ccl5 (C-C motif chemokine ligand 5)
- Col10a1 (collagen type X alpha 1 chain)
- Col11a1 (collagen type XI alpha 1 chain)
- Col11a2 (collagen type XI alpha 2 chain)
- Col12a1 (collagen type XII alpha 1 chain)
- Col13a1 (collagen type XIII alpha 1 chain)
- Col14a1 (collagen type XIV alpha 1 chain)
- Col15a1 (collagen type XV alpha 1 chain)
- Col16a1 (collagen type XVI alpha 1 chain)
- Col17a1 (collagen type XVII alpha 1 chain)
- Col1a1 (collagen type I alpha 1 chain)
- Col1a2 (collagen type I alpha 2 chain)
- Col2a1 (collagen type II alpha 1 chain)
- Col3a1 (collagen type III alpha 1 chain)
- Col4a1 (collagen type IV alpha 1 chain)
- Col4a3 (collagen type IV alpha 3 chain)
- Col4a4 (collagen type IV alpha 4 chain)
- Col4a5 (collagen type IV alpha 5 chain)
- Col4a6 (collagen type IV alpha 6 chain)
- Col5a1 (collagen type V alpha 1 chain)
- Col5a2 (collagen type V alpha 2 chain)
- Col6a1 (collagen type VI alpha 1 chain)
- Col6a2 (collagen type VI alpha 2 chain)
- Col6a3 (collagen type VI alpha 3 chain)
- Col7a1 (collagen type VII alpha 1 chain)
- Col8a1 (collagen type VIII alpha 1 chain)
- Col8a2 (collagen type VIII alpha 2 chain)
- Col9a1 (collagen type IX alpha 1 chain)
- Col9a2 (collagen type IX alpha 2 chain)
- Col9a3 (collagen type IX alpha 3 chain)
- Csf2 (colony stimulating factor 2)
- Cttn (cortactin)
- Cxcl12 (C-X-C motif chemokine ligand 12)
- Cxcl8 (C-X-C motif chemokine ligand 8)
- Cxcr4 (C-X-C motif chemokine receptor 4)
- Dnm2 (dynamin 2)
- Egfr (epidermal growth factor receptor)
- Epb41 (erythrocyte membrane protein band 4.1)
- Ephb2 (EPH receptor B2)
- Ezr (ezrin)
- F2 (coagulation factor II, thrombin)
- Fgf2 (fibroblast growth factor 2)
- Fgf6 (fibroblast growth factor 6)
- Fgfr1 (fibroblast growth factor receptor 1)
- Fn1 (fibronectin 1)
- Fyn (FYN proto-oncogene, Src family tyrosine kinase)
- Fzd7 (frizzled class receptor 7)
- Hgf (hepatocyte growth factor)
- Hpse (heparanase)
- Hras (HRas proto-oncogene, GTPase)
- Itga2 (integrin subunit alpha 2)
- Itga5 (integrin subunit alpha 5)
- Itgb1 (integrin subunit beta 1)
- Kng1 (kininogen 1)
- Lama1 (laminin subunit alpha 1)
- Lama3 (laminin subunit alpha 3)
- Lama5 (laminin subunit alpha 5)
- Mapk1 (mitogen-activated protein kinase 1)
- Mapk3 (mitogen-activated protein kinase 3)
- Mapk8 (mitogen-activated protein kinase 8)
- Mc4r (melanocortin 4 receptor)
- Mdk (midkine)
- Met (MET proto-oncogene, receptor tyrosine kinase)
- Mmp1 (matrix metallopeptidase 1)
- Mmp2 (matrix metallopeptidase 2)
- Mmp7 (matrix metallopeptidase 7)
- Mmp9 (matrix metallopeptidase 9)
- Ncan (neurocan)
- Ncstn (nicastrin)
- Nf1 (neurofibromin 1)
- Nudt16l1 (nudix hydrolase 16 like 1)
- Plg (plasminogen)
- Pomc (proopiomelanocortin)
- Ppib (peptidylprolyl isomerase B)
- Prkaca (protein kinase cAMP-activated catalytic subunit alpha)
- Prkca (protein kinase C alpha)
- Prkcd (protein kinase C delta)
- Psen1 (presenilin 1)
- Psenen (presenilin enhancer, gamma-secretase subunit)
- Ptn (pleiotrophin)
- Rac1 (Rac family small GTPase 1)
- Rack1 (receptor for activated C kinase 1)
- Rasa1 (RAS p21 protein activator 1)
- Rhoa (ras homolog family member A)
- Sdc1 (syndecan 1)
- Sdc2 (syndecan 2)
- Sdc3 (syndecan 3)
- Sdc4 (syndecan 4)
- Sdcbp (syndecan binding protein)
- Src (SRC proto-oncogene, non-receptor tyrosine kinase)
- Tfpi (tissue factor pathway inhibitor)
- Tgfb1 (transforming growth factor beta 1)
- Thbs1 (thrombospondin 1)
- Tnc (tenascin C)
- Tnfrsf13b (TNF receptor superfamily member 13B)
- Trappc4 (trafficking protein particle complex subunit 4)
